L-methionine biosynthesis via de novo pathway in Bradyrhizobium betae

Class: Amino-acid biosynthesis. Proteins placed by automatic annotation (unreviewed entries).

Sub-pathway: L-homoserine from L-aspartate
Step 1 of 3: aspartate kinase (EC 2.7.2.4). Genes: B5V03_29840 (A0A4Q1URF6)
  L-aspartate + ATP = 4-phospho-L-aspartate + ADP [RHEA:23776]
Step 2 of 3: aspartate-semialdehyde dehydrogenase (EC 1.2.1.11). Genes: asd (B5V03_17970, A0A4Q1V679), asd (B5V03_10620, A0A4Q1VA78)
  L-aspartate 4-semialdehyde + phosphate + NADP(+) = 4-phospho-L-aspartate + NADPH + H(+) [RHEA:24284]

Sub-pathway: O-acetyl-L-homoserine from L-homoserine
Step 1 of 1: homoserine O-acetyltransferase (EC 2.3.1.31). Genes: metXA (B5V03_15530, A0A4Q1VB13)
  L-homoserine + acetyl-CoA = O-acetyl-L-homoserine + CoA [RHEA:13701]

Sub-pathway: O-succinyl-L-homoserine from L-homoserine
Step 1 of 1: homoserine O-succinyltransferase (EC 2.3.1.46). Genes: metAS (B5V03_29950, A0A4Q1URH4), metAS (B5V03_00975, A0A4Q1VS99)
  L-homoserine + succinyl-CoA = O-succinyl-L-homoserine + CoA [RHEA:22008]

Sub-pathway: L-homocysteine from O-succinyl-L-homoserine
Step 1 of 1. Genes: metZ (B5V03_32255, A0A4Q1UQN7)
  O-succinyl-L-homoserine + hydrogen sulfide = L-homocysteine + succinate [RHEA:27826]

Sub-pathway: L-methionine from L-homocysteine (MetH route)
Step 1 of 1: methionine synthase (EC 2.1.1.13). Genes: B5V03_34820 (A0A4Q1UM44)
  (6S)-5-methyl-5,6,7,8-tetrahydrofolate + L-homocysteine = (6S)-5,6,7,8-tetrahydrofolate + L-methionine [RHEA:11172]

Not placed at a step:
Other members. Genes: B5V03_23335 (A0A4Q1UZD5)
